EMBL GEMs Phycicoccus dokdonensis DSM 22329: Fatty Acid Metabolism
Organism: Phycicoccus dokdonensis DSM 22329
4 reactions and 2 genes.
The model file names no subsystems; reactions are grouped by the subsystem or pathway that their identifiers have in BiGG, VMH, KEGG or MetaCyc, so a group may be only a fragment of its pathway.

1. Palmitoyl CoA desaturase  n C160CoA   n C161CoA (DESAT16), EC 1.14.19.1
   H+ + NADPH + O2 + Palmitoyl-CoA (n-C16:0CoA) -> 2 H2O + Hexadecenoyl-CoA (n-C16:1CoA) + NADP+  (cytosol)
   Genes: WP_091784925.1

2. Fatty acid synthase  n C140 (FAS140), EC 2.3.1.85
   Dodecanoate (n-C12:0) + 3 H+ + Malonyl-CoA + 2 NADPH -> CO2 + CoA + H2O + 2 NADP+ + Tetradecanoate (n-C14:0)  (cytosol)
   Genes: WP_091783366.1

3. PLIPA1E160, EC 3.1.1.32
   H2O + Phosphatidylethanolamine (dihexadecanoyl, n-C16:0) -> 2-Acyl-sn-glycero-3-phosphoethanolamine (n-C16:0) + H+ + Hexadecanoate (n-C16:0)  (cytosol)

4. PLIPA1E180, EC 3.1.1.32
   H2O + Phosphatidylethanolamine (dioctadecanoyl, n-C18:0) -> 2-Acyl-sn-glycero-3-phosphoethanolamine (n-C18:0) + H+ + Octadecanoate (n-C18:0)  (cytosol)

Genes: WP_091784925.1, WP_091783366.1